Arginine biosynthesis - Pyrodictium delaneyi
KEGG pathway pdl00220
Organism: Pyrodictium delaneyi (Prokaryotes > Archaea > Thermoproteota > Pyrodictium)
Genes are placed on KEGG's reference pathway by orthology. The organism may not use every step.
Class: Metabolism > Amino acid metabolism

Ornithine biosynthesis, mediated by LysW, glutamate => ornithine (module M00763, complete in this genome):
1. L-Glutamate => LysW-L-glutamate. L-Glutamate + alpha-Aminoadipate carrier protein LysW + ATP <=> LysW-L-glutamate + ADP + Orthophosphate (R10929, EC 6.3.2.60). Catalysed by glutamate---[amino group carrier protein] ligase: Pyrde_0370.
2. LysW-L-glutamate => LysW-L-glutamyl 5-phosphate. LysW-L-glutamate + ATP <=> LysW-L-glutamyl 5-phosphate + ADP (R10930, EC 2.7.2.19). Catalysed by [amino group carrier protein]-L-2-aminoadipate/L-glutamate 6-kinase: Pyrde_1834.
3. LysW-L-glutamyl 5-phosphate => LysW-L-glutamate 5-semialdehyde. LysW-L-glutamyl 5-phosphate + NADPH + H+ <=> LysW-L-glutamate 5-semialdehyde + NADP+ + Orthophosphate (R10931, EC 1.2.1.106). Catalysed by [amino group carrier protein]-6-phospho-L-2-aminoadipate/5-phospho-L-glutamate reductase: Pyrde_1835.
4. LysW-L-glutamate 5-semialdehyde => LysW-L-ornithine. LysW-L-glutamate 5-semialdehyde + L-Glutamate <=> LysW-L-ornithine + 2-Oxoglutarate (R10932, EC 2.6.1.-). Catalysed by [amino-group carrier protein]-gamma-(L-lysyl/L-ornithyl)-L-glutamate aminotransferase: Pyrde_1838.
5. LysW-L-ornithine => L-Ornithine. LysW-L-ornithine + H2O <=> L-Ornithine + alpha-Aminoadipate carrier protein LysW (R10933, EC 3.5.1.132). Catalysed by [amino group carrier protein]-lysine/ornithine hydrolase: Pyrde_1839.

Arginine biosynthesis, ornithine => arginine (module M00844, complete in this genome):
1. Carbamoyl phosphate + L-Ornithine => L-Citrulline. Carbamoyl phosphate + L-Ornithine <=> Orthophosphate + L-Citrulline (R01398, EC 2.1.3.3). Catalysed by ornithine carbamoyltransferase: Pyrde_1124.
2. L-Citrulline + L-Aspartate => N-(L-Arginino)succinate. ATP + L-Citrulline + L-Aspartate <=> AMP + Diphosphate + N-(L-Arginino)succinate (R01954, EC 6.3.4.5). Catalysed by argininosuccinate synthase: Pyrde_0374.
3. N-(L-Arginino)succinate => L-Arginine + Fumarate. N-(L-Arginino)succinate <=> Fumarate + L-Arginine (R01086, EC 4.3.2.1). Catalysed by argininosuccinate lyase: Pyrde_0373.

Ornithine-ammonia cycle (module M00978, partly present):
1. Ammonia => L-Glutamine. ATP + L-Glutamate + Ammonia <=> ADP + Orthophosphate + L-Glutamine (R00253, EC 6.3.1.2). Catalysed by glutamine synthetase: Pyrde_1133.
2. L-Glutamine => Carbamoyl phosphate. 2 ATP + L-Glutamine + HCO3- + H2O <=> 2 ADP + Orthophosphate + L-Glutamate + Carbamoyl phosphate (R00575, EC 6.3.5.5). Catalysed by carbamoyl-phosphate synthase large subunit: Pyrde_0371; carbamoyl-phosphate synthase small subunit: Pyrde_0372.
3. Carbamoyl phosphate => L-Citrulline. Reaction R01398 (Pyrde_1124), as in step 1 of module M00844.
4. L-Citrulline => N-(L-Arginino)succinate. Reaction R01954 (Pyrde_0374), as in step 2 of module M00844.
5. N-(L-Arginino)succinate => L-Arginine. Reaction R01086 (Pyrde_0373), as in step 3 of module M00844.
6. L-Arginine => CO2 + Ammonia. Reaction R13308. No gene is listed for this step.

Further reactions:
* L-Glutamate <=> Ammonia. L-Glutamate + NAD+ + H2O <=> 2-Oxoglutarate + Ammonia + NADH + H+ (R00243, EC 1.4.1.3). Catalysed by glutamate dehydrogenase (NAD(P)+): Pyrde_1598.
* Ammonia <=> Carbamoyl phosphate. ATP + Ammonia + HCO3- <=> ADP + Carbamoyl phosphate + H2O (R00150, EC 2.7.2.2). Catalysed by carbamate kinase: Pyrde_1827.
* L-Glutamate <=> Ammonia. L-Glutamate + NADP+ + H2O <=> 2-Oxoglutarate + Ammonia + NADPH + H+ (R00248, EC 1.4.1.3). Catalysed by glutamate dehydrogenase (NAD(P)+): Pyrde_1598.
* L-Glutamine => Ammonia. L-Glutamine + H2O <=> L-Glutamate + Ammonia (R00256, EC 3.5.1.2, 6.3.5.5). Catalysed by carbamoyl-phosphate synthase large subunit: Pyrde_0371; carbamoyl-phosphate synthase small subunit: Pyrde_0372; phosphoribosylformylglycinamidine synthase subunit PurQ / glutaminase: Pyrde_1433.
* 2-Oxoglutarate => L-Glutamate. L-Aspartate + 2-Oxoglutarate <=> Oxaloacetate + L-Glutamate (R00355, EC 2.6.1.1). Catalysed by aspartate aminotransferase: Pyrde_0918.

Other genes on the map:
* Pyrde_1836: putative lysine biosynthesis protein LysW [K05826]

Modules complete in this genome:
* Ornithine biosynthesis, mediated by LysW, glutamate => ornithine (M00763)
* Arginine biosynthesis, ornithine => arginine (M00844)
